MapMan bin: Protein modification > glycosylation > N-linked glycosylation > paucimannosidic N-glycan formation > beta-N-acetylhexosaminidase (HEXO)
Species: Zoysia japonica ssp. nagirizaki
Database: MapMan bin assignment (PLAZA 5.0)
Identifier: 18.1.1.7.1
Parent bin: Protein modification > glycosylation > N-linked glycosylation > paucimannosidic N-glycan formation

Genes assigned to this bin (4):
Zjn_sc00016.1.g05810.1.am.mkhc, Zjn_sc00025.1.g01880.1.sm.mk, Zjn_sc00001.1.g06000.1.am.mk, Zjn_sc00003.1.g07940.1.sm.mk
